Molybdopterin biosynthesis in Cellulomonas gilvus ATCC 13127

Class: Cofactor biosynthesis. Proteins placed by automatic annotation (unreviewed entries).

Member: molybdopterin molybdotransferase (EC 2.10.1.1). Genes: Celgi_0080 (F8A292), Celgi_0567 (F8A6M7)
  adenylyl-molybdopterin + molybdate = Mo-molybdopterin + AMP + H(+) [RHEA:35047]
Member: GTP 3',8-cyclase (EC 4.1.99.22). Genes: moaA (Celgi_0085, F8A297)
  GTP + AH2 + S-adenosyl-L-methionine = (8S)-3',8-cyclo-7,8-dihydroguanosine 5'-triphosphate + 5'-deoxyadenosine + L-methionine + A + H(+) [RHEA:49576]
Member: cyclic pyranopterin monophosphate synthase (EC 4.6.1.17). Genes: moaC (Celgi_0081, F8A293)
  (8S)-3',8-cyclo-7,8-dihydroguanosine 5'-triphosphate = cyclic pyranopterin phosphate + diphosphate [RHEA:49580]
